Pentose phosphate pathway in Methylogaea oryzae

Class: Carbohydrate degradation. Proteins placed by automatic annotation (unreviewed entries).

Sub-pathway: D-ribose 5-phosphate from D-ribulose 5-phosphate (non-oxidative stage)
Step 1 of 1: ribose-5-phosphate isomerase (EC 5.3.1.6). Genes: rpiA_1 (MoryE10_02100, A0A8D4VN46), rpiA_2 (MoryE10_30590, A0A8D4VR02)
  aldehydo-D-ribose 5-phosphate = D-ribulose 5-phosphate [RHEA:14657]

Sub-pathway: D-glyceraldehyde 3-phosphate and beta-D-fructose 6-phosphate from D-ribose 5-phosphate and D-xylulose 5-phosphate (non-oxidative stage)
Step 2 of 3: transaldolase (EC 2.2.1.2). Genes: tal (MoryE10_07610, A0A8D5ALI5)
  D-sedoheptulose 7-phosphate + D-glyceraldehyde 3-phosphate = D-erythrose 4-phosphate + beta-D-fructose 6-phosphate [RHEA:17053]

Sub-pathway: D-ribulose 5-phosphate from D-glucose 6-phosphate (oxidative stage)
Step 1 of 3: glucose-6-phosphate dehydrogenase (NADP(+)) (EC 1.1.1.49); glucose-6-phosphate dehydrogenase [NAD(P)(+)] (EC 1.1.1.363). Genes: zwf_1 (MoryE10_05550, A0A8D4VNU1), zwf_2 (MoryE10_21450, A0A8D4VS47)
  D-glucose 6-phosphate + NADP(+) = 6-phospho-D-glucono-1,5-lactone + NADPH + H(+) [RHEA:15841]
Step 3 of 3: phosphogluconate dehydrogenase (NADP(+)-dependent, decarboxylating) (EC 1.1.1.44). Genes: gnd (MoryE10_15130, A0A8D4VPL2)
  6-phospho-D-gluconate + NADP(+) = D-ribulose 5-phosphate + CO2 + NADPH [RHEA:10116]
